# Coenzyme metabolism > coenzyme A biosynthesis > pantothenate biosynthesis > ketopantoate hydroxymethyltransferase

Organism: Cardamine hirsuta
Source: MapMan bin assignment (PLAZA 5.0)

Genes assigned to this bin (1):
- CARHR107270

Identifier: 7.4.1.1
Parent bin: Coenzyme metabolism > coenzyme A biosynthesis > pantothenate biosynthesis
